A KEGG organism pathway
Organism: Amycolatopsis rhizosphaerihabitans (Prokaryotes > Bacteria > Actinomycetota > Amycolatopsis)
Genes are placed on KEGG's reference pathway by orthology. The organism may not use every step.
Only part of this genome's gene assignments is listed here.

Reactions:
2-Oxoadipate => Glutaryl-CoA. 2-Oxoadipate + CoA + NAD+ <=> Glutaryl-CoA + CO2 + NADH + H+ (R01933, EC 1.2.1.-). Catalysed by dihydrolipoyl dehydrogenase: lpdA (AB5I40_15885), lpdA (AB5I40_39730).
Acetoacetyl-CoA => Acetyl-CoA. 2 Acetyl-CoA <=> CoA + Acetoacetyl-CoA (R00238, EC 2.3.1.9). Catalysed by acetyl-CoA C-acetyltransferase: AB5I40_33535.

This pathway is Tryptophan metabolism - Amycolatopsis rhizosphaerihabitans.
KEGG pathway arhi00380
Class: Metabolism > Amino acid metabolism
